Organism: Chlamydomonas reinhardtii
Source: ChlamyCyc 9.0 (computationally predicted pathway/genome database)

Reaction steps:
1. ADP + a reduced thioredoxin => dADP + an oxidized thioredoxin + H2O (EC 1.17.4.1)
   no enzyme is linked to this step in the database
2. dADP + ATP => dATP + ADP (EC 2.7.4.6)
   no enzyme is linked to this step in the database

Genes (10): Cre12.g509400, Cre12.g491050, Cre12.g492950, Cre07.g325734, Cre16.g650550, Cre16.g654300, Cre06.g249900, Cre01.g029750, Cre12.g495550, Cre12.g558700

The pathway described above is: adenosine deoxyribonucleotides de novo biosynthesis

Identifier: PWY-7227
Pathway class: Adenosine Deoxyribonucleotide De Novo Biosynthesis
Part of: superpathway of purine nucleotides de novo biosynthesis I
Linked pathways: ADP -> adenosine ribonucleotides de novo biosynthesis
Evidence: computational

Summary:
Once ADP is formed (see adenosine ribonucleotides de novo biosynthesis) it can be converted to the deoxy form, dADP (dADP), by the enzyme ribonucleoside diphosphate reductase. The enzyme can only accept ribonucleoside diphosphates, and is inacative with the mono- or triphosphate forms.

dADP is phosphorylated to the DNA precursor dATP (dATP) by the broad-substrate range nucleoside diphosphate kinase.
